Heme O biosynthesis in Gluconacetobacter azotocaptans

Class: Porphyrin-containing compound metabolism. Proteins placed by automatic annotation (unreviewed entries).

Sub-pathway: heme O from protoheme
Step 1 of 1: heme o synthase (EC 2.5.1.141). Genes: ctaB (HLH34_07180, A0A7W4JRT6)
  heme b + (2E,6E)-farnesyl diphosphate + H2O = Fe(II)-heme o + diphosphate [RHEA:28070]
